EMBL GEMs Afipia clevelandensis ATCC 49720: Fructose and mannose metabolism
Organism: Afipia clevelandensis ATCC 49720
3 reactions and 3 genes.
The model file names no subsystems; reactions are grouped by the subsystem or pathway that their identifiers have in BiGG, VMH, KEGG or MetaCyc, so a group may be only a fragment of its pathway.

reaction | equation | compartment | EC | gene rule | PMID
FBA2: D Fructose 1 phosphate D glyceraldehyde 3 phosphate lyase | D-Fructose 1-phosphate <-> Dihydroxyacetone phosphate + D-Glyceraldehyde | cytosol | 4.1.2.13 | WP_002713484.1 | -
MAN1PT: Mannose 1 phosphate guanylyltransferase | GTP + H+ + D-Mannose 1-phosphate -> GDP-D-mannose + Diphosphate | cytosol | 2.7.7.13 | WP_002714063.1 | -
SBTD_D2: D sorbitol dehydrogenase  D fructose producing | NAD+ + D-Sorbitol -> D-Fructose + H+ + NADH | cytosol | 1.1.1.15 | WP_002711290.1 | -

Genes: WP_002713484.1, WP_002714063.1, WP_002711290.1